Organism: Lactuca sativa
Source: MapMan bin assignment (PLAZA 5.0)

Genes assigned to this bin (2):
- Lsat_1_v5_gn_1_29320
- Lsat_1_v5_gn_4_76481

MapMan bin: Solute transport > carrier-mediated transport > MPC pyruvate carrier complex > component MPC1
Identifier: 24.2.22.1
Parent bin: Solute transport > carrier-mediated transport > MPC pyruvate carrier complex
